# Caprolactam degradation - Mesorhizobium mediterraneum
KEGG pathway mmei00930
Organism: Mesorhizobium mediterraneum (Prokaryotes > Bacteria > Alphaproteobacteria > Mesorhizobium)
The steps and any description are KEGG's general ones. This genome's genes are matched to them by orthology.
Class: Metabolism > Xenobiotics biodegradation and metabolism

## Reactions
- epsilon-Caprolactone => 6-Hydroxyhexanoic acid. epsilon-Caprolactone + H2O <=> 6-Hydroxyhexanoic acid (R03751, EC 3.1.1.17, 3.1.1.83). Catalysed by gluconolactonase: LRP31_04400; epsilon-lactone hydrolase: LRP31_15190.
- 5-Carboxy-2-pentenoyl-CoA => (3S)-3-Hydroxyadipyl-CoA. 5-Carboxy-2-pentenoyl-CoA + H2O <=> (3S)-3-Hydroxyadipyl-CoA (R06942, EC 4.2.1.17). Catalysed by enoyl-CoA hydratase: LRP31_32510; 3-hydroxyacyl-CoA dehydrogenase / enoyl-CoA hydratase / 3-hydroxybutyryl-CoA epimerase: LRP31_32340.
- (3S)-3-Hydroxyadipyl-CoA => 3-Oxoadipyl-CoA. (3S)-3-Hydroxyadipyl-CoA + NAD+ <=> 3-Oxoadipyl-CoA + NADH + H+ (R06941, EC 1.1.1.35). Catalysed by 3-hydroxyacyl-CoA dehydrogenase / enoyl-CoA hydratase / 3-hydroxybutyryl-CoA epimerase: LRP31_32340.
